A KEGG organism pathway
Organism: Pseudomonas taiwanensis (Prokaryotes > Bacteria > other Gammaproteobacteria > Pseudomonas)
Derived from the reference map by orthology, which does not show that the pathway is active here.

Genes:
* rpoB (ICN73_04245): DNA-directed RNA polymerase subunit beta [K03043; EC 2.7.7.6]
* rpoC (ICN73_04240): DNA-directed RNA polymerase subunit beta' [K03046; EC 2.7.7.6]
* rpoA (ICN73_04085): DNA-directed RNA polymerase subunit alpha [K03040; EC 2.7.7.6]
* rpoZ (ICN73_06915): DNA-directed RNA polymerase subunit omega [K03060; EC 2.7.7.6]

Name of this pathway: RNA polymerase - Pseudomonas taiwanensis
KEGG pathway ptai03020
Class: Genetic Information Processing > Transcription
